A KEGG organism pathway
Organism: Flavobacterium keumense (Prokaryotes > Bacteria > Bacteroidota > Flavobacterium)
The steps and any description are KEGG's general ones. This genome's genes are matched to them by orthology.
Only part of this genome's gene assignments is listed here.

## Reaction sequence 1
(1) D-Glucose 1-phosphate => dTDP-glucose. dTTP + D-Glucose 1-phosphate <=> Diphosphate + dTDP-glucose (R02328, EC 2.7.7.24). Catalysed by glucose-1-phosphate thymidylyltransferase: MG292_03085, rfbA (MG292_05715).
(2) dTDP-glucose => dTDP-4-oxo-6-deoxy-D-glucose. dTDP-glucose <=> dTDP-4-oxo-6-deoxy-D-glucose + H2O (R06513, EC 4.2.1.46). Catalysed by dTDP-glucose 4,6-dehydratase: MG292_02970, rfbB (MG292_05710).
(3) dTDP-4-oxo-6-deoxy-D-glucose <=> dTDP-4-dehydro-beta-L-rhamnose (R06514, EC 5.1.3.13). Catalysed by dTDP-4-dehydrorhamnose 3,5-epimerase: rfbC (MG292_05695).
(4) dTDP-4-dehydro-beta-L-rhamnose => dTDP-L-rhamnose. dTDP-L-rhamnose + NADP+ <=> dTDP-4-dehydro-beta-L-rhamnose + NADPH + H+ (R02777, EC 1.1.1.133). Catalysed by dTDP-4-dehydrorhamnose reductase: rfbD (MG292_05705).

This pathway is Streptomycin biosynthesis - Flavobacterium keumense.
KEGG pathway fke00521
Class: Metabolism > Biosynthesis of other secondary metabolites

## Modules complete in this genome
dTDP-L-Rha biosynthesis, Glc-1P => dTDP-L-Rha (M00793)
